sucrose degradation II (sucrose synthase)

Organism: Dianthus caryophyllus
Source: CarnationCyc enzyme list, placed on PMN pathways by enzyme name (computationally predicted pathway/genome database)

Identifier: PWY-3801
Pathway class: Sucrose Degradation
Linked pathways: β-D-fructofuranose 6-phosphate -> glycolysis II (from fructose 6-phosphate)
Expected taxonomic range: Cyanobacteriota; Viridiplantae
Evidence in the reference record: experimental

Summary (from the reference record of this pathway):
Oxygen deprivation is a primary stress in plants subjected to flooding. Under low oxygen tensions, plants modify several aspects of their metabolism, in particular by shifting from respiratory to fermentative energy production. Increased activity of the ethanol fermentation pathway from pyruvate allows reoxidation of NADH produced in glycolysis, thus enabling the plant to generate ATP independent of oxidative phosphorylation [PMID 11787018]. Anaerobic treatment of maize seedling was shown to drastically alter the profile of total protein synthesis. In an anaerobic environment 20 proteins, which account for more than 70% of the total translation, are selectively synthesized [PMID 7418006]. Most of the anaerobic proteins identified were found to be enzymes of glycolysis or sugar-phosphate metabolism: sucrose synthase, aldolase, pyruvate decarboxylase, enolase, glucose-6-phosphate isomerase, glyceraldehyde-3-phosphate dehydrogenase, alcohol dehydrogenase [PMID 12509333]. Under anaerobic conditions, sucrose is mobilized from several other pathways to enter glycolysis via its conversion to glucose and fructose. Whereas in an aerobic environment the end-product of glycolysis: pyruvate, is metabolized into acetyl-CoA and carbon dioxide, under anaerobic conditions, pyruvate is metabolized to form either lactate or ethanol. Evidence suggests that the reduction of pyruvate to lactate by lactate dehydrogenase is a minor pathway. Indeed, the lowering of pH concomitant to lactate accumulation is likely to switch off lactate production whilst activating pyruvate decarboxylase involved in the conversion of pyruvate to acetaldehyde, in turn metabolized to ethanol by alcohol dehydrogenase.

Reaction steps:
1. sucrose + UDP + H+ => UDP-α-D-glucose + β-D-fructofuranose (EC 2.4.1.13; SUCROSE-SYNTHASE-RXN)
   enzyme: sucrose synthase, encoded by DCA4507, DCA6245, DCA11018, DCA32068, DCA22218, DCA13254, DCA142
2. UDP-α-D-glucose + diphosphate <=> α-D-glucopyranose 1-phosphate + UTP + H+ (EC 2.7.7.64, 2.7.7.9; GLUC1PURIDYLTRANS-RXN)
   no enzyme is linked to this step in the database
3. α-D-glucopyranose 1-phosphate <=> D-glucopyranose 6-phosphate (EC 5.4.2.2; PHOSPHOGLUCMUT-RXN)
   enzyme: phosphoglucomutase, encoded by DCA29770, DCA55513, DCA55824, DCA12576, DCA1265, DCA48520
4. α-D-glucose 6-phosphate <=> β-D-fructofuranose 6-phosphate (EC 5.3.1.9; PGLUCISOM-RXN)
   enzyme: glucose-6-phosphate isomerase, encoded by DCA39057, DCA3332, DCA14905
5. β-D-fructofuranose + ATP => H+ + β-D-fructofuranose 6-phosphate + ADP (EC 2.7.1.4; FRUCTOKINASE-RXN)
   enzyme: fructokinase, encoded by DCA25064, DCA59895, DCA44429, DCA39607, DCA55984, DCA7642, DCA46017, DCA7643, DCA53217, DCA41247, DCA48143, DCA58516, DCA4235
   follows step 1

Genes (29): DCA4507, DCA6245, DCA11018, DCA32068, DCA22218, DCA13254, DCA142, DCA29770, DCA55513, DCA55824, DCA12576, DCA1265, DCA48520, DCA39057, DCA3332, DCA14905, DCA25064, DCA59895, DCA44429, DCA39607, DCA55984, DCA7642, DCA46017, DCA7643, DCA53217, DCA41247, DCA48143, DCA58516, DCA4235
